Propanoate degradation in Bifidobacterium dolichotidis

Class: Organic acid metabolism. Proteins placed by automatic annotation (unreviewed entries).

Member: aconitate hydratase (EC 4.2.1.3). Genes: D2E26_0312 (A0A430FSB7)
  citrate = D-threo-isocitrate [RHEA:10336]
Member: 3-isopropylmalate dehydratase (EC 4.2.1.33). Genes: leuC (D2E26_1183, A0A430FQL5)
  (2R,3S)-3-isopropylmalate = (2S)-2-isopropylmalate [RHEA:32287]
